One subsystem of EMBL GEMs Xanthobacter autotrophicus Py2, a genome-scale metabolic model of Xanthobacter autotrophicus Py2: 12 reactions and 12 genes.
The model file names no subsystems; reactions are grouped by the subsystem or pathway that their identifiers have in BiGG, VMH, KEGG or MetaCyc, so a group may be only a fragment of its pathway.

- Acetyl-CoA + L-Homoserine <=> CoA + O Acetyl L homoserine in the cytosol. Homoserine O trans acetylase (EC 2.3.1.31), encoded by WP_012113932.1 or (WP_012113932.1 and WP_012113933.1).
- L-Cysteine + O Acetyl L homoserine => Acetate + L-Cystathionine + H+ in the cytosol. Metb1 (EC 2.5.1.48), no gene assigned.
- L-Cystathionine + H2O => L-Homocysteine + Ammonium + Pyruvate in the cytosol. Cystathionine b-lyase (EC 4.4.1.8), encoded by WP_012116516.1.
- S-Adenosyl-L-homocysteine + H2O <=> Adenosine + L-Homocysteine in the cytosol. Adenosylhomocysteinase (EC 3.3.1.1), encoded by WP_011995864.1.
- 5-Methyltetrahydrofolate + L-Homocysteine => H+ + L-Methionine + 5,6,7,8-Tetrahydrofolate in the cytosol. Methionine synthase (EC 2.1.1.13), encoded by WP_041575607.1.
- ATP + H2O + L-Methionine => S-Adenosyl-L-methionine + Phosphate + Diphosphate in the cytosol. Methionine adenosyltransferase (EC 2.5.1.6), encoded by WP_012113839.1.
- S-Adenosyl-L-methionine + Cytosine <=> S-Adenosyl-L-homocysteine + H+ + 5-Methylcytosine in the cytosol. Cytosine 5 methyltransferase (EC 2.1.1.37), no gene assigned.
- Hydrogen peroxide + L-Methionine => H2O + L-Methionine Sulfoxide in the cytosol. Methionine oxidation (spontaneous), spontaneous (no gene).
- L-Methionine Sulfoxide + Reduced thioredoxin => H2O + L-Methionine + Oxidized thioredoxin in the cytosol. L-methionine-S-oxide reductase (EC 1.8.4.14), encoded by WP_012114949.1 or WP_012114950.1 or (WP_012114513.1 and WP_012115276.1) or (WP_012114513.1 and WP_049775973.1).
- Hydrogen peroxide + L-Methionine => H2O + L-methionine-R-sulfoxide in the cytosol. Methionine oxidation 2 (spontaneous), spontaneous (no gene).
- L-methionine-R-sulfoxide + Reduced thioredoxin => H2O + L-Methionine + Oxidized thioredoxin in the cytosol. L-methionine-R-sulfoxide reductase (EC 1.8.4.14), encoded by WP_012114831.1 or WP_012114949.1 or (WP_012114831.1 and WP_012115276.1) or (WP_012114831.1 and WP_049775973.1).
- 5-Methyltetrahydrofolate + L-Homocysteine => L-Methionine + 5,6,7,8-Tetrahydrofolate in the cytosol. METS (EC 2.1.1.13), encoded by WP_041575607.1.

Genes: WP_011995864.1, WP_012116516.1, WP_012113932.1, WP_012113933.1, WP_012113839.1, WP_041575607.1, WP_012114949.1, WP_012114950.1, WP_012114513.1, WP_012115276.1, WP_049775973.1, WP_012114831.1

Subsystem: Methionine Metabolism